RNA processing > mRNA sequestration > mRNA-binding regulatory factor (TZF)
Eragrostis curvula, MapMan bin assignment (PLAZA 5.0)

Identifier: 16.8.2
Parent bin: RNA processing > mRNA sequestration

Genes assigned to this bin (12):
EJB05_10638 EJB05_10641 EJB05_10642 EJB05_10653 EJB05_10654 EJB05_10655 EJB05_11748 EJB05_15781 EJB05_31048 EJB05_33100 EJB05_33102 EJB05_36645
